A KEGG organism pathway
Organism: Pan paniscus (bonobo) (Eukaryotes > Animals > Mammals > Primates)
Genes are placed on KEGG's reference pathway by orthology. The organism may not use every step.

Interactions and regulation (reference wiring, genes placed by orthology):
- Key: -> activation, -| inhibition, => induced expression, =| repressed expression, --- binding, -+- dissociation, ..> indirect effect, -/- lost interaction, ... state change.
- CGA/LHB -> LHCGR
- LHCGR -> GNAS/117974231 [GNAS]
- GNAS/117974231 [GNAS] -> ADCY1 group (ADCY1, ADCY2, ADCY3, ADCY4, ADCY5, ADCY6, ADCY7, ADCY8, ADCY9); PLA2G4F group (PLA2G4F, PLA2G4D, PLA2G4A, PLA2G4E, PLA2G4C, 117976139 [PLA2G4], 117979213 [PLA2G4], 129393987 [PLA2G4], 117977805 [PLA2G4])
- ADCY1 group -> 3',5'-Cyclic AMP
- 3',5'-Cyclic AMP -> PRKACG/PRKACB/PRKACA; PLA2G4F group; ACOT4/ACOT2
- PRKACG/PRKACB/PRKACA => STAR; CYP17A1; HSD3B2/100983009 [HSD3B]/100990187 [HSD3B] (indirect effect)
- INS -> INSR
- IGF1 -> IGF1R
- CGA/FSHB -> FSHR
- FSHR -> GNAS/117974231 [GNAS]
- PRKACG/PRKACB/PRKACA => CYP19A1; HSD17B2 group (HSD17B2, AKR1C3, 100987632 [AKR1C3], 100988315 [AKR1C3], 100971300 [AKR1C3]); HSD17B1/HSD17B7/100985156 [HSD17B7] (indirect effect)

Genes:
- CGA (100987945): glycoprotein hormones alpha chain isoform X2 [K08522]
- LHB (100996205): lutropin subunit beta isoform X1 [K08521]
- LHCGR (100989161): lutropin-choriogonadotropic hormone receptor [K04248]
- GNAS (100990650): guanine nucleotide-binding protein G(s) subunit alpha isoform X2 [K04632]
- 117974231: neuroendocrine secretory protein 55 [K04632]
- ADCY1 (100984585): adenylate cyclase type 1 isoform X1 [K08041; EC 4.6.1.1]
- ADCY2 (100992014): adenylate cyclase type 2 isoform X1 [K08042; EC 4.6.1.1]
- ADCY3 (100995134): adenylate cyclase type 3 isoform X4 [K08043; EC 4.6.1.1]
- ADCY4 (100978200): adenylate cyclase type 4 isoform X2 [K08044; EC 4.6.1.1]
- ADCY5 (100989177): adenylate cyclase type 5 isoform X1 [K08045; EC 4.6.1.1]
- ADCY6 (100991116): adenylate cyclase type 6 isoform X1 [K08046; EC 4.6.1.1]
- ADCY7 (100984225): adenylate cyclase type 7 isoform X1 [K08047; EC 4.6.1.1]
- ADCY8 (100994715): adenylate cyclase type 8 isoform X1 [K08048; EC 4.6.1.1]
- ADCY9 (100972356): adenylate cyclase type 9 isoform X2 [K08049; EC 4.6.1.1]
- PRKACG (100982589): cAMP-dependent protein kinase catalytic subunit gamma [K04345; EC 2.7.11.11]
- PRKACB (100970917): cAMP-dependent protein kinase catalytic subunit beta isoform X1 [K04345; EC 2.7.11.11]
- PRKACA (100968237): cAMP-dependent protein kinase catalytic subunit alpha isoform X1 [K04345; EC 2.7.11.11]
- PLA2G4F (100986585): cytosolic phospholipase A2 zeta [K16342; EC 3.1.1.4]
- PLA2G4D (100986912): cytosolic phospholipase A2 delta [K16342; EC 3.1.1.4]
- PLA2G4A (100984773): cytosolic phospholipase A2 [K16342; EC 3.1.1.4]
- 117976139: cytosolic phospholipase A2 [K16342; EC 3.1.1.4]
- PLA2G4E (100987249): cytosolic phospholipase A2 epsilon [K16342; EC 3.1.1.4]
- PLA2G4C (100978248): cytosolic phospholipase A2 gamma isoform X1 [K16342; EC 3.1.1.4]
- 117979213: cytosolic phospholipase A2 [K16342; EC 3.1.1.4]
- 129393987: cytosolic phospholipase A2 [K16342; EC 3.1.1.4]
- 117977805: cytosolic phospholipase A2 [K16342; EC 3.1.1.4]
- ACOT4 (100973111): peroxisomal succinyl-coenzyme A thioesterase [K01068; EC 3.1.2.2]
- ACOT2 (100971608): acyl-coenzyme A thioesterase 2, mitochondrial isoform X1 [K01068; EC 3.1.2.2]
- ALOX5 (100979027): polyunsaturated fatty acid 5-lipoxygenase [K00461; EC 1.13.11.34]
- CYP2J2 (100984148): cytochrome P450 2J2 isoform X2 [K07418; EC 1.14.14.1, 1.14.14.73, 1.14.14.74, 1.14.14.75]
- PTGS2 (100985650): prostaglandin G/H synthase 2 [K11987; EC 1.14.99.1]
- INS (100969387): insulin [K04526]
- INSR (100991905): insulin receptor isoform X1 [K04527; EC 2.7.10.1]
- IGF1 (100982978): insulin-like growth factor I isoform X1 [K05459]
- IGF1R (100981083): insulin-like growth factor 1 receptor isoform X1 [K05087; EC 2.7.10.1]
- LDLR (100974202): low-density lipoprotein receptor isoform X1 [K12473]
- SCARB1 (100985228): scavenger receptor class B member 1 isoform X3 [K13885]
- STAR (100971895): steroidogenic acute regulatory protein, mitochondrial [K16931]
- CYP11A1 (100979902): cholesterol side-chain cleavage enzyme, mitochondrial isoform X1 [K00498; EC 1.14.15.6]
- CYP17A1 (100989182): steroid 17-alpha-hydroxylase/17,20 lyase [K00512; EC 1.14.14.19, 1.14.14.32]
- HSD17B1 (100994126): LOW QUALITY PROTEIN: 17-beta-hydroxysteroid dehydrogenase type 1 [K00044; EC 1.1.1.62]
- HSD17B2 (100983435): 17-beta-hydroxysteroid dehydrogenase type 2 [K13368; EC 1.1.1.62, 1.1.1.239]
- AKR1C3 (100986388): aldo-keto reductase family 1 member C3 isoform X2 [K04119; EC 1.1.1.51, 1.1.1.188, 1.1.1.213, 1.1.1.357]
- 100987632: aldo-keto reductase family 1 member C3 [K04119; EC 1.1.1.51, 1.1.1.188, 1.1.1.213, 1.1.1.357]
- 100988315: aldo-keto reductase family 1 member C3 [K04119; EC 1.1.1.51, 1.1.1.188, 1.1.1.213, 1.1.1.357]
- 100971300: aldo-keto reductase family 1 member C3 [K04119; EC 1.1.1.51, 1.1.1.188, 1.1.1.213, 1.1.1.357]
- 100985156: 17beta-estradiol 17-dehydrogenase / 3beta-hydroxysteroid 3-dehydrogenase [K13373; EC 1.1.1.62, 1.1.1.270]
- HSD17B7 (117974256): 3-keto-steroid reductase/17-beta-hydroxysteroid dehydrogenase 7 [K13373; EC 1.1.1.62, 1.1.1.270]
- 100983009: 3beta-hydroxy-Delta5-steroid dehydrogenase / steroid Delta-isomerase [K00070; EC 1.1.1.145, 5.3.3.1]
- HSD3B2 (100982464): 3 beta-hydroxysteroid dehydrogenase/Delta 5-->4-isomerase type 2 [K00070; EC 1.1.1.145, 5.3.3.1]
- 100990187: 3beta-hydroxy-Delta5-steroid dehydrogenase / steroid Delta-isomerase [K00070; EC 1.1.1.145, 5.3.3.1]
- FSHB (100980625): follitropin subunit beta [K05250]
- FSHR (100990866): follicle-stimulating hormone receptor isoform X1 [K04247]
- CYP19A1 (100984744): aromatase isoform X1 [K07434; EC 1.14.14.14]
- CYP1B1 (100989599): cytochrome P450 1B1 [K07410; EC 1.14.14.1]
- CYP1A1 (100976184): cytochrome P450 1A1 [K07408; EC 1.14.14.1]
- BMP15 (100972521): bone morphogenetic protein 15 [K05498]
- BMP6 (100978224): bone morphogenetic protein 6 [K16620]

Compounds on the reference map, across all species:
Cholesterol; Arachidonate; Androstenedione; Progesterone; Estrone; Testosterone; 3',5'-Cyclic AMP; Prostaglandin F2alpha; Estradiol-17beta; 17alpha-Hydroxyprogesterone; Dehydroepiandrosterone; Pregnenolone; Arachidonyl-CoA; Cholesterol ester; Androstenediol; 17alpha-Hydroxypregnenolone; 2-Hydroxyestradiol; 5(S)-HPETE; 15(S)-HPETE; 4-Hydroxy-17beta-estradiol; 5,6-EET; 8,9-EET; 11,12-EET; 12(S)-HETE

The pathway described above: Ovarian steroidogenesis - Pan paniscus (bonobo)
KEGG pathway pps04913
Class: Organismal Systems > Endocrine system

The ovarian steroids, 17-beta estradiol (E2) and progesterone (P4), are critical for normal uterine function, establishment and maintenance of pregnancy, and mammary gland development. Furthermore, the local effects that are essential for normal ovarian physiology are dependent on the endocrine, paracrine, and autocrine actions of E2, P4, and androgens. In most mammals (including humans and mice), ovarian steroidogenesis occurs according to the two-cell/two-gonadotropin theory. This theory describes how granulosa and theca cells work together to make the ovarian steroids. Theca cells respond to LH signaling by increasing the expression of enzymes necessary for the conversion of cholesterol to androgens, such as androstenedione (A) and testosterone (T). Granulosa cells respond to FSH signaling by increasing the expression of enzymes necessary for the conversion of theca-derived androgens into estrogens (E2 and estrone).

Related pathways:
- Steroid hormone biosynthesis; TGF-beta signaling pathway; Insulin signaling pathway; GnRH signaling pathway
